Organism: Hydrococcus rivularis NIES-593. Proteins placed by automatic annotation (unreviewed entries).

Sub-pathway: FAD from FMN
Step 1 of 1: FAD synthase (EC 2.7.7.2); riboflavin kinase (EC 2.7.1.26). Genes: NIES593_12765 (A0A1U7HFL6)
  FMN + ATP + H(+) = FAD + diphosphate [RHEA:17237]
  riboflavin + ATP = FMN + ADP + H(+) [RHEA:14357]

Pathway: FAD biosynthesis (cofactor biosynthesis) in Hydrococcus rivularis NIES-593.
